Pathway: Autophagy - other - Bos mutus (wild yak)
KEGG pathway bom04136
Organism: Bos mutus (wild yak) (Eukaryotes > Animals > Mammals > Artiodactyla)
Derived from the reference map by orthology, which does not show that the pathway is active here.
Class: Cellular Processes > Transport and catabolism

Autophagy is a degradative pathway for the removal of cytoplasmic materials in eukaryotic cells, and is characterized by the formation of a double-membrane structure called the autophagosome, either in a housekeeping capacity or during stress and senescence. The process of autophagy could be divided into several stages: induction, vesicle nucleation, elongation and closure, and fusion and digestion. Most essential autophagic machineries are conserved throughout eukaryotes (see map04140 for animals and map04138 for fungi). This map is for other eukaryotes including plants and protists, where autophagy related genes (ATGs) play similar roles in the life cycle. However, autophagy has been relatively less studied in lower eukaryotes.

Interactions and regulation (reference wiring, genes placed by orthology):
* RPTOR binds MTOR.
* MTOR binds MLST8.
* The complex of RPTOR + MTOR + MLST8 inhibits the complex of ULK2 + ATG13 + ATG101 by phosphorylation.
* The complex of RPTOR + MTOR + MLST8 activates IGBP1.
* IGBP1 activates PPP2CA/PPP2CB/102279886 [PPP2C].
* PPP2CA/PPP2CB/102279886 [PPP2C] inhibits the complex of ULK2 + ATG13 + ATG101 by dephosphorylation.
* ULK2 activates ATG13.
* ATG13 binds ATG101.
* PIK3C3 activates 1-Phosphatidyl-D-myo-inositol by phosphorylation.
* ATG10 activates ATG12.
* ATG5 binds ATG12.
* ATG16L1 binds the complex of ATG12 + ATG5.
* The complex of ATG16L1 + ATG12 + ATG5 indirectly activates GABARAPL2/GABARAP/GABARAPL1.
* The complex of ATG16L1 + ATG12 + ATG5 activates ATG3.
* ATG3 activates GABARAPL2/GABARAP/GABARAPL1.
* ATG4A group (ATG4A, ATG4C, ATG4B, ATG4D) activates GABARAPL2/GABARAP/GABARAPL1.
* ATG4A group inhibits the complex of GABARAPL2/GABARAP/GABARAPL1 + Phosphatidylethanolamine.
* ATG7 activates ATG12 and GABARAPL2/GABARAP/GABARAPL1.

Genes:
* PIK3C3 (102282920): phosphatidylinositol 3-kinase catalytic subunit type 3 [K00914; EC 2.7.1.137]
* PPP2CA (102266065): serine/threonine-protein phosphatase 2A catalytic subunit alpha isoform [K04382; EC 3.1.3.16]
* 102279886: serine/threonine-protein phosphatase 2A catalytic subunit beta isoform-like [K04382; EC 3.1.3.16]
* PPP2CB (102282540): serine/threonine-protein phosphatase 2A catalytic subunit beta isoform [K04382; EC 3.1.3.16]
* MTOR (102281727): serine/threonine-protein kinase mTOR [K07203; EC 2.7.11.1]
* RPTOR (102285390): regulatory-associated protein of mTOR isoform X2 [K07204]
* MLST8 (102266601): target of rapamycin complex subunit LST8 isoform X1 [K08266]
* ULK2 (102268847): serine/threonine-protein kinase ULK2 isoform X1 [K08269; EC 2.7.11.1]
* ATG13 (102270193): autophagy related 13 [K08331]
* PIK3R4 (102271813): phosphoinositide-3-kinase regulatory subunit 4 [K08333; EC 2.7.11.1]
* BECN2 (102266952): beclin 2 [K08334]
* BECN1 (102274484): beclin 1 [K08334]
* ATG12 (102270410): ubiquitin-like protein ATG12 [K08336]
* ATG7 (102273520): autophagy related 7 [K08337]
* ATG5 (102283036): autophagy protein 5 isoform X1 [K08339]
* GABARAPL2 (102265036): GABA type A receptor associated protein like 2 [K08341]
* GABARAP (102273006): GABA type A receptor-associated protein [K08341]
* GABARAPL1 (102276167): gamma-aminobutyric acid receptor-associated protein-like 1 [K08341]
* ATG4A (102272359): autophagy related 4A cysteine peptidase [K08342; EC 3.4.22.-]
* ATG4C (102274486): autophagy related 4C cysteine peptidase [K08342; EC 3.4.22.-]
* ATG4B (102275056): autophagy related 4B cysteine peptidase [K08342; EC 3.4.22.-]
* ATG4D (102279715): autophagy related 4D cysteine peptidase [K08342; EC 3.4.22.-]
* ATG3 (102280605): autophagy related 3 [K08343]
* IGBP1 (102276559): immunoglobulin binding protein 1 [K17606]
* ATG10 (102281452): autophagy related 10 [K17888]
* ATG16L1 (102265888): autophagy related 16 like 1 [K17890]
* ATG2A (102272084): autophagy related 2A [K17906]
* ATG2B (102279865): autophagy related 2B [K17906]
* ATG9B (102267828): autophagy related 9B [K17907]
* ATG9A (102279239): autophagy related 9A [K17907]
* WIPI1 (102277604): WD repeat domain, phosphoinositide interacting 1 [K17908]
* WIPI2 (102285764): WD repeat domain, phosphoinositide interacting 2 [K17908]
* ATG101 (102264526): autophagy related 101 [K19730]
